Organism: Trochodendron aralioides
Source: MapMan bin assignment (PLAZA 5.0)

Genes assigned to this bin (2):
- TAR383G0367
- TAR626G1035

MapMan bin: Protein biosynthesis > translation initiation > Pre-Initiation Complex (PIC) module > eIF2 Met-tRNA binding factor activity > eIF2-GDP recycling complex (eIF2B) > component eIF2B-alpha
Identifier: 17.4.1.2.3.1
Parent bin: Protein biosynthesis > translation initiation > Pre-Initiation Complex (PIC) module > eIF2 Met-tRNA binding factor activity > eIF2-GDP recycling complex (eIF2B)
